A KEGG organism pathway
Organism: Desulfosarcina ovata subsp. sediminis (Prokaryotes > Bacteria > Thermodesulfobacteriota > Desulfosarcina)
Derived from the reference map by orthology, which does not show that the pathway is active here.

Interactions and regulation (reference wiring, genes placed by orthology):
Orthophosphate is linked to phoR/DSCO28_05530 [phoR] (relation type not given).
phoR/DSCO28_05530 [phoR] activates drrA by phosphorylation.
drrA induces expression of DSCO28_66750 [ALP].
creC activates creB by phosphorylation.
DSCO28_62760 [baeS] activates DSCO28_62750 [baeR] by phosphorylation.
DSCO28_38980 [cusR] induces expression of DSCO28_37920 [cusC] group (DSCO28_37920 [cusC], DSCO28_37930 [cusC], DSCO28_65050 [cusC], DSCO28_65060 [cusC]), DSCO28_37910 [cusB]/DSCO28_61920 [cusB]/DSCO28_65040 [cusB] and DSCO28_37900 [cusA]/DSCO28_61930 [cusA]/DSCO28_65030 [cusA].
glnD activates glnB_1/glnB_2.
Zinc cation/Lead is linked to DSCO28_36220 [zraS] (relation type not given).
DSCO28_36220 [zraS] activates DSCO28_19240 [zraR] group (DSCO28_19240 [zraR], DSCO28_23400 [zraR], DSCO28_24310 [zraR], DSCO28_27510 [zraR], DSCO28_28250 [zraR], DSCO28_36230 [zraR], DSCO28_39800 [zraR], DSCO28_41680 [zraR], DSCO28_57330 [zraR], DSCO28_60080 [zraR], DSCO28_67620 [zraR], DSCO28_68710 [zraR], DSCO28_71630 [zraR]) by phosphorylation.
DSCO28_19240 [zraR] group induces expression of DSCO28_36210 [zraP].
Nitrogen is linked to DSCO28_57260 [ntrY] (relation type not given).
DSCO28_57260 [ntrY] activates DSCO28_57250 [ntrX] by phosphorylation.
DSCO28_57250 [ntrX] induces expression of nifA-2/nifA/DSCO28_13230 [nifA].
ntrC1 group (ntrC1, DSCO28_38580 [atoC], DSCO28_39110 [atoC], DSCO28_62260 [atoC], DSCO28_67790 [atoC]) induces expression of thl_1 group (thl_1, thl_2, DSCO28_05170 [ACAT], DSCO28_10760 [ACAT], DSCO28_15380 [ACAT], DSCO28_15430 [ACAT], DSCO28_17290 [ACAT], DSCO28_17370 [ACAT], DSCO28_19960 [ACAT], DSCO28_44060 [ACAT], DSCO28_67860 [ACAT]).
The complex of pilR + rpoN induces expression of DSCO28_00650 [pilA].
Hydrogen is linked to DSCO28_68920 [hupU] (relation type not given).
The complex of DSCO28_04420 [cheA]/DSCO28_22300 [cheA] + DSCO28_00400 [mcp] group (DSCO28_00400 [mcp], DSCO28_04380 [mcp], DSCO28_15270 [mcp], DSCO28_16260 [mcp], DSCO28_25410 [mcp], DSCO28_33010 [mcp], DSCO28_34650 [mcp], DSCO28_34950 [mcp], DSCO28_35020 [mcp], DSCO28_35030 [mcp], DSCO28_35440 [mcp], DSCO28_35450 [mcp], DSCO28_35700 [mcp], DSCO28_35720 [mcp], DSCO28_38310 [mcp], DSCO28_38320 [mcp], DSCO28_38420 [mcp], DSCO28_51530 [mcp], DSCO28_51560 [mcp], DSCO28_51610 [mcp], DSCO28_53470 [mcp], DSCO28_55370 [mcp], DSCO28_65600 [mcp]) + cheW-2_1/cheW-2_2/DSCO28_25400 [cheW] activates DSCO28_04410 [cheY]/DSCO28_31870 [cheY] and cheB group (cheB, DSCO28_04390 [cheB], DSCO28_04430 [cheB], DSCO28_29380 [cheB], DSCO28_37120 [cheBR], DSCO28_37690 [cheBR]) by phosphorylation.
cheB group inhibits DSCO28_00400 [mcp] group by demethylation.
cheR1 group (cheR1, cheR, DSCO28_37120 [cheBR], DSCO28_37690 [cheBR]) activates DSCO28_00400 [mcp] group by methylation.
DSCO28_51740 [divK]/DSCO28_66730 [divK] indirectly inhibits DSCO28_35730 [cckA]/DSCO28_62850 [cckA].
DSCO28_03870 [flgM]/DSCO28_52140 [flgM] inhibits fliA.

Genes:
DSCO28_05530: hypothetical protein [K07636; EC 2.7.13.3]
phoR (DSCO28_12750): PAS domain-containing sensor histidine kinase [K07636; EC 2.7.13.3]
drrA (DSCO28_12760): DNA-binding response regulator [K07658]
DSCO28_66750: alkaline phosphatase [K01077; EC 3.1.3.1]
DSCO28_12810: phosphate ABC transporter substrate-binding protein [K02040]
DSCO28_27330: phosphate-binding protein [K02040]
DSCO28_27370: phosphate-binding protein [K02040]
DSCO28_28760: phosphate-binding protein [K02040]
DSCO28_47140: phosphate ABC transporter substrate-binding protein [K02040]
rstA (DSCO28_62840): DNA-binding response regulator [K07661]
DSCO28_49450: hypothetical protein [K04771; EC 3.4.21.107]
DSCO28_51650: hypothetical protein [K04771; EC 3.4.21.107]
degP (DSCO28_66550): peptidase [K04771; EC 3.4.21.107]
creC (DSCO28_48140): sensor histidine kinase [K07641; EC 2.7.13.3]
creB (DSCO28_48130): DNA-binding response regulator [K07663]
DSCO28_62760: two-component sensor histidine kinase [K07642; EC 2.7.13.3]
DSCO28_62750: DNA-binding response regulator [K07664]
DSCO28_38980: DNA-binding response regulator [K07665]
DSCO28_37920: hypothetical protein [K07796]
DSCO28_37930: PTS cellobiose transporter subunit IIC [K07796]
DSCO28_65050: hypothetical protein [K07796]
DSCO28_65060: PTS cellobiose transporter subunit IIC [K07796]
DSCO28_37910: hypothetical protein [K07798]
DSCO28_61920: RND transporter [K07798]
DSCO28_65040: hypothetical protein [K07798]
DSCO28_37900: cation transporter [K07787]
DSCO28_61930: cation transporter [K07787]
DSCO28_65030: cation transporter [K07787]
DSCO28_03540: flagellin [K02406]
fliA (DSCO28_03790): RNA polymerase sigma factor FliA [K02405]
DSCO28_03920: flagellar motor protein PomA [K02556]
pomA (DSCO28_42370): flagellar motor protein MotP [K02556]
dnaA (DSCO28_00010): chromosomal replication initiator protein DnaA [K02313]
DSCO28_67800: hypothetical protein [K02491; EC 2.7.13.3]
DSCO28_38620: DNA-binding response regulator [K07689]
DSCO28_45550: DNA-binding response regulator [K07689]
DSCO28_70670: hypothetical protein [K02651]
DSCO28_70700: hypothetical protein [K02279]
DSCO28_70710: general secretion pathway protein [K02280]
DSCO28_70720: transcriptional regulator [K02282]
cpaF3 (DSCO28_70730): CpaF pilus assembly protein, ATPase CpaF [K02283; EC 7.4.2.8]
DSCO28_70740: type II secretion system protein F [K12510]
DSCO28_70750: hypothetical protein [K12511]
glnD (DSCO28_49040): bifunctional uridylyltransferase/uridylyl-removing enzyme [K00990; EC 2.7.7.59]
glnB_1 (DSCO28_49020): nitrogen regulatory protein P-II [K04751]
glnB_2 (DSCO28_49060): nitrogen regulatory protein P-II 1 [K04751]
glnA (DSCO28_49070): glutamine synthetase [K01915; EC 6.3.1.2]
DSCO28_57260: PAS domain-containing sensor histidine kinase [K13598; EC 2.7.13.3]
DSCO28_57250: sigma-54-dependent Fis family transcriptional regulator [K13599]
DSCO28_13230: Fis family transcriptional regulator [K02584]
nifA-2 (DSCO28_59140): Nif-specific regulatory protein [K02584]
nifA (DSCO28_60370): sigma-54-dependent Fis family transcriptional regulator [K02584]
DSCO28_36220: hypothetical protein [K07709; EC 2.7.13.3]
DSCO28_19240: hypothetical protein [K07713]
DSCO28_23400: hypothetical protein [K07713]
DSCO28_24310: response regulator [K07713]
DSCO28_27510: DNA-binding response regulator [K07713]
DSCO28_28250: acetoacetate metabolism regulatory protein AtoC [K07713]
DSCO28_36230: acetoacetate metabolism regulatory protein AtoC [K07713]
DSCO28_39800: hypothetical protein [K07713]
DSCO28_41680: hypothetical protein [K07713]
DSCO28_57330: hypothetical protein [K07713]
DSCO28_60080: hypothetical protein [K07713]
DSCO28_67620: acetoacetate metabolism regulatory protein AtoC [K07713]
DSCO28_68710: sigma-54-dependent Fis family transcriptional regulator [K07713]
DSCO28_71630: hypothetical protein [K07713]
DSCO28_36210: hypothetical protein [K07803]
DSCO28_38580: acetoacetate metabolism regulatory protein AtoC [K07714]
DSCO28_39110: sigma-54-dependent Fis family transcriptional regulator [K07714]
ntrC1 (DSCO28_39900): sigma-54-dependent Fis family transcriptional regulator [K07714]
DSCO28_62260: acetoacetate metabolism regulatory protein AtoC [K07714]
DSCO28_67790: sigma-54-dependent Fis family transcriptional regulator [K07714]
DSCO28_05170: acetyl-CoA acetyltransferase [K00626; EC 2.3.1.9]
DSCO28_10760: acetyl-CoA acetyltransferase [K00626; EC 2.3.1.9]
DSCO28_15380: acetyl-CoA acetyltransferase [K00626; EC 2.3.1.9]
DSCO28_15430: acetyl-CoA acetyltransferase [K00626; EC 2.3.1.9]
thl_1 (DSCO28_15930): acetyl-CoA acetyltransferase [K00626; EC 2.3.1.9]
DSCO28_17290: acetyl-CoA acetyltransferase [K00626; EC 2.3.1.9]
DSCO28_17370: acetyl-CoA acetyltransferase [K00626; EC 2.3.1.9]
DSCO28_19960: acetyl-CoA acetyltransferase [K00626; EC 2.3.1.9]
DSCO28_44060: acetyl-CoA acetyltransferase [K00626; EC 2.3.1.9]
DSCO28_67860: acetyl-CoA acetyltransferase [K00626; EC 2.3.1.9]
thl_2 (DSCO28_71510): acetyl-CoA acetyltransferase [K00626; EC 2.3.1.9]
pilR (DSCO28_00640): acetoacetate metabolism regulatory protein AtoC [K02667]
rpoN (DSCO28_00960): RNA polymerase sigma-54 factor [K03092]
DSCO28_00650: hypothetical protein [K02650]
DSCO28_68920: hypothetical protein [K23548; EC 1.12.99.6]
cheR1 (DSCO28_22330): chemotaxis protein methyltransferase [K00575; EC 2.1.1.80]
cheR (DSCO28_29370): chemotaxis protein R [K00575; EC 2.1.1.80]
DSCO28_37120: chemotaxis protein CheR [K13924; EC 2.1.1.80, 3.1.1.61]
DSCO28_37690: chemotaxis protein CheR [K13924; EC 2.1.1.80, 3.1.1.61]
DSCO28_00400: hypothetical protein [K03406]
DSCO28_04380: methyl-accepting chemotaxis protein [K03406]
DSCO28_15270: hypothetical protein [K03406]
DSCO28_16260: methyl-accepting chemotaxis protein [K03406]
DSCO28_25410: hypothetical protein [K03406]
DSCO28_33010: methyl-accepting chemotaxis protein [K03406]
DSCO28_34650: methyl-accepting chemotaxis protein [K03406]
DSCO28_34950: methyl-accepting chemotaxis sensory transducer [K03406]
DSCO28_35020: methyl-accepting chemotaxis sensory transducer [K03406]
DSCO28_35030: hypothetical protein [K03406]
DSCO28_35440: methyl-accepting chemotaxis protein [K03406]
DSCO28_35450: methyl-accepting chemotaxis protein [K03406]
DSCO28_35700: methyl-accepting chemotaxis sensory transducer [K03406]
DSCO28_35720: hypothetical protein [K03406]
DSCO28_38310: methyl-accepting chemotaxis protein [K03406]
DSCO28_38320: methyl-accepting chemotaxis protein [K03406]
DSCO28_38420: hypothetical protein [K03406]
DSCO28_51530: hypothetical protein [K03406]
DSCO28_51560: hypothetical protein [K03406]
DSCO28_51610: methyl-accepting chemotaxis protein [K03406]
DSCO28_53470: methyl-accepting chemotaxis protein [K03406]
DSCO28_55370: hypothetical protein [K03406]
DSCO28_65600: hypothetical protein [K03406]
cheW-2_1 (DSCO28_04400): chemotaxis protein CheW [K03408]
cheW-2_2 (DSCO28_22310): chemotaxis protein CheW [K03408]
DSCO28_25400: chemotaxis protein W [K03408]
DSCO28_04420: hypothetical protein [K03407; EC 2.7.13.3]
DSCO28_22300: hypothetical protein [K03407; EC 2.7.13.3]
DSCO28_04410: response regulator [K03413]
DSCO28_31870: response regulator [K03413]
DSCO28_04390: chemotaxis response regulator protein-glutamate methylesterase [K03412; EC 3.1.1.61, 3.5.1.44]
DSCO28_04430: hypothetical protein [K03412; EC 3.1.1.61, 3.5.1.44]
cheB (DSCO28_22320): chemotaxis response regulator protein-glutamate methylesterase [K03412; EC 3.1.1.61, 3.5.1.44]
DSCO28_29380: hypothetical protein [K03412; EC 3.1.1.61, 3.5.1.44]
DSCO28_51740: hypothetical protein [K11443]
DSCO28_66730: hypothetical protein [K11443]
DSCO28_35730: hypothetical protein [K13587; EC 2.7.13.3]
DSCO28_62850: hypothetical protein [K13587; EC 2.7.13.3]
DSCO28_00190: C4-dicarboxylate ABC transporter [K11688]
DSCO28_05810: C4-dicarboxylate ABC transporter substrate-binding protein [K11688]
DSCO28_15760: C4-dicarboxylate ABC transporter substrate-binding protein [K11688]
DSCO28_17730: C4-dicarboxylate ABC transporter [K11688]
DSCO28_44210: C4-dicarboxylate ABC transporter substrate-binding protein [K11688]
DSCO28_56560: hypothetical protein [K11688]
DSCO28_57930: ABC transporter substrate-binding protein [K11688]
DSCO28_59800: C4-dicarboxylate ABC transporter [K11688]
DSCO28_61350: hypothetical protein [K11688]
DSCO28_69760: ABC transporter substrate-binding protein [K11688]
DSCO28_05800: hypothetical protein [K11689]
DSCO28_15770: hypothetical protein [K11689]
DSCO28_17750: hypothetical protein [K11689]
DSCO28_44200: hypothetical protein [K11689]
DSCO28_56570: hypothetical protein [K11689]
DSCO28_57940: hypothetical protein [K11689]
DSCO28_59780: C4-dicarboxylate ABC transporter substrate-binding protein [K11689]
DSCO28_61360: hypothetical protein [K11689]
DSCO28_69770: C4-dicarboxylate ABC transporter substrate-binding protein [K11689]
DSCO28_05790: C4-dicarboxylate ABC transporter permease [K11690]
DSCO28_15780: hypothetical protein [K11690]
DSCO28_44190: C4-dicarboxylate ABC transporter permease [K11690]
DSCO28_56580: hypothetical protein [K11690]
DSCO28_57950: ABC transporter permease [K11690]
DSCO28_59790: C4-dicarboxylate ABC transporter [K11690]
DSCO28_61370: hypothetical protein [K11690]
DSCO28_69780: C4-dicarboxylate ABC transporter permease [K11690]
DSCO28_00180: hypothetical protein [K21393]
DSCO28_30840: tetrathionate reductase subunit
ttrB (DSCO28_30850): tetrathionate reductase subunit [K08358]
DSCO28_54920: arginine ABC transporter ATP-binding protein [K10004; EC 7.4.2.1]
DSCO28_54910: glutamate/aspartate transporter permease GltK [K10002]
DSCO28_54900: glutamate ABC transporter permease [K10003]
DSCO28_54890: amino acid ABC transporter substrate-binding protein [K10001]
DSCO28_20020: Crp/Fnr family transcriptional regulator [K10914]
DSCO28_30600: hypothetical protein [K10914]
DSCO28_44550: hypothetical protein [K10914]
DSCO28_54530: hypothetical protein [K08738]
fixN (DSCO28_34080): cytochrome c oxidase, cbb3-type subunit I [K00404; EC 7.1.1.9]
DSCO28_34090: hypothetical protein [K00405]
DSCO28_52450: cytochrome ubiquinol oxidase subunit I [K00425; EC 7.1.1.7]
cydA (DSCO28_52600): cytochrome ubiquinol oxidase subunit I [K00425; EC 7.1.1.7]
DSCO28_52460: cytochrome
ubiquinol: oxidase subunit II [K00426; EC 7.1.1.7]
cydB (DSCO28_52590): cytochrome c oxidase assembly protein [K00426; EC 7.1.1.7]
DSCO28_16190: transporter [K12340]
DSCO28_31410: hypothetical protein [K12340]
DSCO28_32550: transporter [K12340]
DSCO28_34480: hypothetical protein [K12340]
DSCO28_38290: hypothetical protein [K12340]
DSCO28_48850: protein CyaE [K12340]
DSCO28_48860: multidrug transporter [K12340]
DSCO28_52500: transporter [K12340]
DSCO28_60090: hypothetical protein [K12340]
DSCO28_19190: sugar ABC transporter substrate-binding protein [K01991]
DSCO28_33160: hypothetical protein [K01991]
DSCO28_64210: hypothetical protein [K01991]
DSCO28_24660: low molecular weight phosphotyrosine protein phosphatase [K25307; EC 3.1.3.48]
DSCO28_18980: UDP-N-acetylglucosamine 2-epimerase (non-hydrolyzing) [K01791; EC 5.1.3.14]
DSCO28_36250: hypothetical protein [K20976]
DSCO28_03870: hypothetical protein [K02398]
DSCO28_52140: hypothetical protein [K02398]

The pathway described above: Two-component system - Desulfosarcina ovata subsp. sediminis
KEGG pathway dov02020
Class: Environmental Information Processing > Signal transduction

Two-component signal transduction systems enable bacteria to sense, respond, and adapt to changes in their environment or in their intracellular state. Each two-component system consists of a sensor protein-histidine kinase (HK) and a response regulator (RR). In the prototypical two-component pathway, the sensor HK phosphorylates its own conserved His residue in response to a signal(s) in the environment. Subsequently, the phosphoryl group of HK is transferred onto a specific Asp residue on the RR. The activated RR can then effect changes in cellular physiology, often by regulating gene expression. Two-component pathways thus often enable cells to sense and respond to stimuli by inducing changes in transcription.
